DNA replication in Kribbella caucasensis

Class: Genetic information processing. Proteins placed by automatic annotation (unreviewed entries).

Member: ribonucleoside-diphosphate reductase (EC 1.17.4.1). Genes: EV643_102508 (A0A4R6KM65), EV643_102509 (A0A4R6KRW1)
  a 2'-deoxyribonucleoside 5'-diphosphate + [thioredoxin]-disulfide + H2O = a ribonucleoside 5'-diphosphate + [thioredoxin]-dithiol [RHEA:23252]
